L-valine biosynthesis in Roseibium hamelinense

Class: Amino-acid biosynthesis. Proteins placed by automatic annotation (unreviewed entries).

Sub-pathway: L-valine from pyruvate
Step 1 of 4: acetolactate synthase (EC 2.2.1.6). Genes: JM93_01254 (A0A562T9N0), JM93_01253 (A0A562TAQ8)
  2 pyruvate + H(+) = (2S)-2-acetolactate + CO2 [RHEA:25249]
Step 2 of 4: ketol-acid reductoisomerase (NADP(+)) (EC 1.1.1.86); ketol-acid reductoisomerase [NAD(P)(+)] (EC 1.1.1.383). Genes: ilvC (JM93_01240, A0A562T9E7)
  (2R)-2,3-dihydroxy-3-methylbutanoate + NADP(+) = (2S)-2-acetolactate + NADPH + H(+) [RHEA:22068]
  (2R,3R)-2,3-dihydroxy-3-methylpentanoate + NADP(+) = (S)-2-ethyl-2-hydroxy-3-oxobutanoate + NADPH + H(+) [RHEA:13493]
Step 3 of 4: dihydroxy-acid dehydratase (EC 4.2.1.9). Genes: ilvD (JM93_01668, A0A562T7C0)
  (2R)-2,3-dihydroxy-3-methylbutanoate = 3-methyl-2-oxobutanoate + H2O [RHEA:24809]
  (2R,3R)-2,3-dihydroxy-3-methylpentanoate = (S)-3-methyl-2-oxopentanoate + H2O [RHEA:27694]
Step 3 of 4: dihydroxy-acid dehydratase (EC 4.2.1.9). Genes: ilvD (JM93_01413, A0A562TA05)
  (2R,3R)-2,3-dihydroxy-3-methylpentanoate = (S)-3-methyl-2-oxopentanoate + H2O [RHEA:27694]
  (2R)-2,3-dihydroxy-3-methylbutanoate = 3-methyl-2-oxobutanoate + H2O [RHEA:24809]
Step 4 of 4: branched-chain-amino-acid transaminase (EC 2.6.1.42). Genes: ilvE (JM93_02868, A0A562SZJ9)
  L-isoleucine + 2-oxoglutarate = (S)-3-methyl-2-oxopentanoate + L-glutamate [RHEA:24801]
  L-valine + 2-oxoglutarate = 3-methyl-2-oxobutanoate + L-glutamate [RHEA:24813]
  L-leucine + 2-oxoglutarate = 4-methyl-2-oxopentanoate + L-glutamate [RHEA:18321]
